Steroid hormone biosynthesis in Micromonospora sp. (strain L5)
Subsystem of Path2Models BMID000000140699, a genome-scale metabolic model of Micromonospora sp. (strain L5). It holds 1 reaction and 1 gene.
The model assigns no subsystems; reactions are grouped by the KEGG pathway of their KEGG reaction, so a group may be only a fragment of its pathway. Arrows are two-way because the pipeline did not curate directions.

- H(+) + NADH(2-) + 3beta-hydroxy-5beta-pregnan-20-one <-> Pregnanediol + NAD(+) in the intracellular. Pregnanediol:NAD+ oxidoreductase (EC 1.1.1.53), encoded by ML5_3168.